Organism: Candidatus Riesia pediculicola USDA. Proteins placed by automatic annotation (unreviewed entries).

Sub-pathway: isopentenyl diphosphate from 1-deoxy-D-xylulose 5-phosphate
Step 1 of 6: 1-deoxy-D-xylulose-5-phosphate reductoisomerase (EC 1.1.1.267). Genes: dxr (RIEPE_0357, D4G8E5)
  2-C-methyl-D-erythritol 4-phosphate + NADP(+) = 1-deoxy-D-xylulose 5-phosphate + NADPH + H(+) [RHEA:13717]
Step 2 of 6: 2-C-methyl-D-erythritol 4-phosphate cytidylyltransferase (EC 2.7.7.60). Genes: ispD (RIEPE_0040, D4G7L3)
  2-C-methyl-D-erythritol 4-phosphate + CTP + H(+) = 4-CDP-2-C-methyl-D-erythritol + diphosphate [RHEA:13429]
Step 3 of 6: 4-(cytidine 5'-diphospho)-2-C-methyl-D-erythritol kinase (EC 2.7.1.148). Genes: ispE (RIEPE_0464, D4G8P6)
  4-CDP-2-C-methyl-D-erythritol + ATP = 4-CDP-2-C-methyl-D-erythritol 2-phosphate + ADP + H(+) [RHEA:18437]
Step 4 of 6: 2-C-methyl-D-erythritol 2,4-cyclodiphosphate synthase (EC 4.6.1.12). Genes: ispF (RIEPE_0039, D4G7L2)
  4-CDP-2-C-methyl-D-erythritol 2-phosphate = 2-C-methyl-D-erythritol 2,4-cyclic diphosphate + CMP [RHEA:23864]
Step 5 of 6: (E)-4-hydroxy-3-methylbut-2-enyl-diphosphate synthase (flavodoxin) (EC 1.17.7.3). Genes: ispG (RIEPE_0337, D4G8D0)
  (2E)-4-hydroxy-3-methylbut-2-enyl diphosphate + oxidized [flavodoxin] + H2O + 2 H(+) = 2-C-methyl-D-erythritol 2,4-cyclic diphosphate + reduced [flavodoxin] [RHEA:43604]
Step 6 of 6: 4-hydroxy-3-methylbut-2-enyl diphosphate reductase (EC 1.17.7.4). Genes: ispH (RIEPE_0555, D4G8X9)
  isopentenyl diphosphate + 2 oxidized [2Fe-2S]-[ferredoxin] + H2O = (2E)-4-hydroxy-3-methylbut-2-enyl diphosphate + 2 reduced [2Fe-2S]-[ferredoxin] + 2 H(+) [RHEA:24488]
  dimethylallyl diphosphate + 2 oxidized [2Fe-2S]-[ferredoxin] + H2O = (2E)-4-hydroxy-3-methylbut-2-enyl diphosphate + 2 reduced [2Fe-2S]-[ferredoxin] + 2 H(+) [RHEA:24825]

Pathway: isopentenyl diphosphate biosynthesis via DXP pathway (isoprenoid biosynthesis) in Candidatus Riesia pediculicola USDA.
